Pathway: Valine, leucine and isoleucine biosynthesis - Varroa jacobsoni
KEGG pathway vja00290
Organism: Varroa jacobsoni (Eukaryotes > Animals > other Arthropods > Chelicerates)
Derived from the reference map by orthology, which does not show that the pathway is active here.
Class: Metabolism > Amino acid metabolism

## Reactions
3-Methyl-2-oxobutanoic acid => L-Valine. L-Valine + 2-Oxoglutarate <=> 3-Methyl-2-oxobutanoic acid + L-Glutamate (R01214, EC 2.6.1.42). Catalysed by branched-chain amino acid aminotransferase: 111270437, 111263902.
(S)-3-Methyl-2-oxopentanoic acid => L-Isoleucine. L-Isoleucine + 2-Oxoglutarate <=> (S)-3-Methyl-2-oxopentanoic acid + L-Glutamate (R02199, EC 2.6.1.42). Catalysed by branched-chain amino acid aminotransferase: 111270437, 111263902.
L-Leucine <=> 4-Methyl-2-oxopentanoate. L-Leucine + 2-Oxoglutarate <=> 4-Methyl-2-oxopentanoate + L-Glutamate (R01090, EC 2.6.1.42). Catalysed by branched-chain amino acid aminotransferase: 111270437, 111263902.
